# Cellular respiration > glycolysis > plastidial glycolysis > pyruvate kinase

Organism: Cyanidioschyzon merolae
Source: MapMan bin assignment (Mercator4 X4, Ensembl Plants 39)

Genes assigned to this bin (4):
CYME_CMA030C CYME_CMK041C CYME_CMC021C CYME_CMP260C

Identifier: 2.1.2.8
Parent bin: Cellular respiration > glycolysis > plastidial glycolysis
